Redox Metabolism in Actinoalloteichus hymeniacidonis HPA177 T DSM 45092 T
Subsystem of EMBL GEMs Actinoalloteichus hymeniacidonis HPA177 T DSM 45092 T, a genome-scale metabolic model of Actinoalloteichus hymeniacidonis HPA177 T DSM 45092 T. It holds 7 reactions and 11 genes.
The model file names no subsystems; reactions are grouped by the subsystem or pathway that their identifiers have in BiGG, VMH, KEGG or MetaCyc, so a group may be only a fragment of its pathway.

1. Aldehyde dehydrogenase  formaldehyde  NAD, EC 1.2.1.46
   Formaldehyde + H2O + NAD+ → Formate + 2 H+ + NADH  (cytosol)
   Genes: WP_069847041.1 or WP_069847044.1 or WP_069848526.1 or WP_069852322.1

2. BMNMSHS
   Mycothiol (reduced) + Bimane → 2 H+ + Bimane conjugated mycothiol (mtb)  (cytosol)

3. Cys-1D-myo-inositol 2-deoxy-D-glucopyranoside synthase
   ATP + L-Cysteine + 1D-myo-inositol 2-deoxy-D-glucopyranoside → AMP + 2 H+ + Diphosphate + Cys-1D-myo-inositol 2-deoxy-D-glucopyranoside  (cytosol)
   Genes: WP_069849226.1

4. CYTBD2
   2 H+ [cytosol] + Menaquinol 8 [cytosol] + 0.5 O2 [cytosol] → H2O [cytosol] + Menaquinone 8 [cytosol] + 2 H+ [extracellular space]
   Genes: WP_069845740.1 and WP_069851162.1 and WP_069851164.1 and WP_069853125.1

5. Formyl coa hydrolase, EC 3.1.2.10
   Formyl-CoA + H2O → CoA + Formate + H+  (cytosol)
   Genes: WP_084643203.1

6. MYCTR
   NADP+ + 2 Mycothiol (reduced) ⇌ H+ + NADPH + Mycothiol (oxidized - dimer)  (cytosol)
   Genes: WP_069848080.1

7. MYCTR2
   Oxidized glutathione + 2 Mycothiol (reduced) ⇌ 2 Reduced glutathione + Mycothiol (oxidized - dimer)  (cytosol)
   Genes: WP_069848080.1

Genes: WP_069847041.1, WP_069847044.1, WP_069848526.1, WP_069852322.1, WP_069849226.1, WP_069845740.1, WP_069851162.1, WP_069851164.1, WP_069853125.1, WP_084643203.1, WP_069848080.1